RNA biosynthesis > RNA polymerase II-dependent transcription > RNA polymerase-II phosphorylation/dephosphorylation > CTDK-I protein kinase complex > catalytic component CDKC-1/CTK1
Quercus lobata, MapMan bin assignment (PLAZA 5.0)

Identifier: 15.3.2.1.1
Parent bin: RNA biosynthesis > RNA polymerase II-dependent transcription > RNA polymerase-II phosphorylation/dephosphorylation > CTDK-I protein kinase complex

Genes assigned to this bin (1):
- LOC115994782 (cyclin-dependent kinase C-1-like)
